# Porphyrin metabolism - Nitrobacter hamburgensis
KEGG pathway nha00860
Organism: Nitrobacter hamburgensis (Prokaryotes > Bacteria > Alphaproteobacteria > Nitrobacter)
Projected from a reference pathway through KEGG orthologs, so not all of it need apply to this organism.
Class: Metabolism > Metabolism of cofactors and vitamins

Porphyrins are a group of chemical compounds with the backbone ring structure consisting of four linked pyrrole units. Metal complexes of porphyrins, as well as those of corrinoids with the one-carbon shorter ring structure, play important biological roles. They include iron-containing heme, magnesium-containing chlorophyll, nickel-containing coenzyme F430 and cobalt-containing cobamide (such as vitamin B12 coenzyme) as shown in this map.

## Heme biosynthesis, plants and bacteria, glutamate => heme (module M00121, partly present)
1. L-Glutamate => L-Glutamyl-tRNA(Glu). tRNA(Glu) + L-Glutamate + ATP <=> L-Glutamyl-tRNA(Glu) + Diphosphate + AMP (R05578, EC 6.1.1.17). Catalysed by glutamyl-tRNA synthetase: Nham_1709.
2. L-Glutamyl-tRNA(Glu) => (S)-4-Amino-5-oxopentanoate. Reaction R04109. No gene is listed for this step.
3. (S)-4-Amino-5-oxopentanoate => 5-Aminolevulinate. Reaction R02272. No gene is listed for this step.
4. 5-Aminolevulinate => Porphobilinogen. 2 5-Aminolevulinate <=> Porphobilinogen + 2 H2O (R00036, EC 4.2.1.24). Catalysed by porphobilinogen synthase: Nham_2240.
5. Porphobilinogen => Hydroxymethylbilane. 4 Porphobilinogen + H2O <=> Hydroxymethylbilane + 4 Ammonia (R00084, EC 2.5.1.61). Catalysed by hydroxymethylbilane synthase: Nham_0562.
6. Hydroxymethylbilane => Uroporphyrinogen III. Hydroxymethylbilane <=> Uroporphyrinogen III + H2O (R03165, EC 4.2.1.75). Catalysed by uroporphyrinogen-III synthase: Nham_0563, Nham_2963.
7. Uroporphyrinogen III => Coproporphyrinogen III. Uroporphyrinogen III <=> Coproporphyrinogen III + 4 CO2 (R03197, EC 4.1.1.37). Catalysed by uroporphyrinogen decarboxylase: Nham_2936.
8. Coproporphyrinogen III => Protoporphyrinogen IX. Coproporphyrinogen III + Oxygen <=> Protoporphyrinogen IX + 2 CO2 + 2 H2O (R03220, EC 1.3.3.3). Catalysed by coproporphyrinogen III oxidase: Nham_3246.
9. Protoporphyrinogen IX => Protoporphyrin. Protoporphyrinogen IX + 3 Acceptor <=> Protoporphyrin + 3 Reduced acceptor (R12605, EC 1.3.99.-). Catalysed by protoporphyrinogen IX oxidase: Nham_0111.
10. Protoporphyrin => Heme. Protoporphyrin + Fe2+ <=> Heme + 2 H+ (R00310, EC 4.98.1.1). Catalysed by protoporphyrin/coproporphyrin ferrochelatase: Nham_3415.

## Siroheme biosynthesis, glutamyl-tRNA => siroheme (module M00846, partly present)
1. L-Glutamyl-tRNA(Glu) => (S)-4-Amino-5-oxopentanoate. Reaction R04109. No gene is listed for this step.
2. (S)-4-Amino-5-oxopentanoate => 5-Aminolevulinate. Reaction R02272. No gene is listed for this step.
3. 5-Aminolevulinate => Porphobilinogen. Reaction R00036 (Nham_2240), as in step 4 of module M00121.
4. Porphobilinogen => Hydroxymethylbilane. Reaction R00084 (Nham_0562), as in step 5 of module M00121.
5. Hydroxymethylbilane => Uroporphyrinogen III. Reaction R03165 (Nham_0563, Nham_2963), as in step 6 of module M00121.
6. Uroporphyrinogen III => Precorrin 2. 2 S-Adenosyl-L-methionine + Uroporphyrinogen III <=> 2 S-Adenosyl-L-homocysteine + Precorrin 2 (R03194, EC 2.1.1.107). Catalysed by uroporphyrin-III C-methyltransferase / precorrin-2 dehydrogenase / sirohydrochlorin ferrochelatase: Nham_3562.
7. Precorrin 2 => Sirohydrochlorin. Precorrin 2 + NAD+ <=> Sirohydrochlorin + NADH + H+ (R03947, EC 1.3.1.76). Catalysed by uroporphyrin-III C-methyltransferase / precorrin-2 dehydrogenase / sirohydrochlorin ferrochelatase: Nham_3562.
8. Sirohydrochlorin => Siroheme. Siroheme + 2 H+ <=> Fe2+ + Sirohydrochlorin (R02864, EC 4.99.1.4). Catalysed by uroporphyrin-III C-methyltransferase / precorrin-2 dehydrogenase / sirohydrochlorin ferrochelatase: Nham_3562.

## Further reactions
Hydrogenobyrinate a,c diamide => Cob(II)yrinate a,c diamide. Hydrogenobyrinate a,c diamide + Cobalt ion + ATP + H2O <=> Cob(II)yrinate a,c diamide + Orthophosphate + ADP + H+ (R05227, EC 6.6.1.2). Catalysed by cobaltochelatase CobS: Nham_0498; cobaltochelatase CobT: Nham_0499.
Cob(II)yrinate a,c diamide => Adenosyl cobyrinate a,c diamide. 2 ATP + 2 Cob(II)yrinate a,c diamide + [Reduced NADPH---hemoprotein reductase] <=> 2 Triphosphate + 2 Adenosyl cobyrinate a,c diamide + [Oxidized NADPH---hemoprotein reductase] (R12184, EC 2.5.1.17). Catalysed by cob(I)alamin adenosyltransferase: Nham_3482.
Coproporphyrin III => Fe-coproporphyrin III. Fe-coproporphyrin III + 2 H+ <=> Coproporphyrin III + Fe2+ (R11329, EC 4.99.1.9). Catalysed by protoporphyrin/coproporphyrin ferrochelatase: Nham_3415.
Glycine => 5-Aminolevulinate. Succinyl-CoA + Glycine <=> 5-Aminolevulinate + CoA + CO2 (R00830, EC 2.3.1.37). Catalysed by 5-aminolevulinate synthase: Nham_0276.
Cob(I)yrinate a,c diamide => Adenosyl cobyrinate a,c diamide. Cob(I)yrinate a,c diamide + ATP <=> Adenosyl cobyrinate a,c diamide + Triphosphate (R05220, EC 2.5.1.17). Catalysed by cob(I)alamin adenosyltransferase: Nham_3482.
Uroporphyrinogen I => Coproporphyrinogen I. Uroporphyrinogen I <=> Coproporphyrinogen I + 4 CO2 (R04972, EC 4.1.1.37). Catalysed by uroporphyrinogen decarboxylase: Nham_2936.
Fe2+ => Fe3+. Oxygen + 4 Fe2+ + 4 H+ <=> 4 Fe3+ + 2 H2O (R00078, EC 1.16.3.1). Catalysed by bacterioferritin: Nham_2903.
Heme => Heme O. Heme + H2O + trans,trans-Farnesyl diphosphate <=> Heme O + Diphosphate (R07411, EC 2.5.1.141). Catalysed by heme o synthase: Nham_0257, Nham_3461.
Heme O => Heme A. Heme O + H2O + 2 Acceptor <=> Heme A + 2 Reduced acceptor (R07412, EC 1.17.99.9). Catalysed by heme a synthase: Nham_2460.
Heme => Biliverdin-IX-delta + Fe2+. Heme + 3 Reduced acceptor + 3 Oxygen <=> Biliverdin-IX-delta + CO + Fe2+ + 3 Acceptor + 3 H2O (R11816, EC 1.14.99.58). Catalysed by heme oxygenase (biliverdin-IX-beta and delta-forming): Nham_0444.
Heme => Biliverdin-IX-beta + Fe2+. Heme + 3 Reduced acceptor + 3 Oxygen <=> Biliverdin-IX-beta + CO + Fe2+ + 3 Acceptor + 3 H2O (R11817, EC 1.14.99.58). Catalysed by heme oxygenase (biliverdin-IX-beta and delta-forming): Nham_0444.
Cob(I)alamin => Cobamide coenzyme. ATP + Cob(I)alamin <=> Triphosphate + Cobamide coenzyme (R01492, EC 2.5.1.17). Catalysed by cob(I)alamin adenosyltransferase: Nham_3482.
Cobinamide => Adenosyl cobinamide. ATP + Cobinamide <=> Triphosphate + Adenosyl cobinamide (R07268, EC 2.5.1.17). Catalysed by cob(I)alamin adenosyltransferase: Nham_3482.
